Snodgrassella alvi Acer10

Carbohydrate-active enzymes of this genome, by CAZy family (locus or protein name [GenBank protein]).
Taxonomy ID: 1196083
Lineage: cellular organisms; Bacteria; Pseudomonadati; Pseudomonadota; Betaproteobacteria; Neisseriales; Neisseriaceae; Snodgrassella
Glycoside Hydrolases (GH) in 10 proteins; GlycosylTransferases (GT) in 29 proteins; Carbohydrate Esterases (CE) in 1 proteins; Carbohydrate-Binding Modules (CBM) in 5 proteins

GH3
  ABU188_06870 (NagZ) [XEJ23306.1]
GH23
  ABU188_04780 [XCW83854.1]
  ABU188_00245 [XCW83256.1]
  ABU188_02890 [XCW83599.1]
  ABU188_15090 [XEJ24045.1]
GH23+CBM50+CBM50
  ABU188_14835 [XEJ23965.1]
GH102
  ABU188_10175 [XEJ23527.1]
GH103
  ABU188_14710 (MltB) [XEJ23888.1]
GHnc
  ABU188_14995 [XEJ23104.1]
  ABU188_16025 [XEJ23559.1]
GT2
  ABU188_13805 (fragment) [XCW83188.1]
  ABU188_11985 (fragment) [XCW82968.2]
  ABU188_09440 (fragment) [XCW82644.2]
  ABU188_09820 (fragment) [XCW82687.1]
  ABU188_09815 (fragment) [XCW82686.1]
  ABU188_10455 (fragment) [XCW82769.1]
  ABU188_13800 (fragment) [XCW83187.2]
  ABU188_10460 (fragment) [XCW82770.1]
  ABU188_09825 (fragment) [XCW82688.1]
  ABU188_10975 [XCW82838.1]
  ABU188_15900 [XEJ23497.1]
  ABU188_15920 [XEJ23502.1]
  ABU188_03080 [XEJ23979.1]
  ABU188_15990 [XEJ23548.1]
  ABU188_15915 [XEJ23501.1]
  ABU188_15910 [XEJ23500.1]
GT19
  ABU188_12320 (LpxB) [XEJ23657.1]
GT25
  ABU188_09785 [XEJ23498.1]
GT28
  ABU188_00115 (MurG) [XEJ23791.1]
GT30
  ABU188_00845 (WaaA) [XEJ23845.1]
GT32
  ABU188_10440 [XCW82766.1]
GT51
  ABU188_01350 (MtgA) [XCW83392.1]
  ABU188_06055 [XEJ23248.1]
GT104
  ABU188_09395 (EarP) (fragment) [XCW82636.1]
  ABU188_15830 (EarP) [XEJ23468.1]
GT119
  ABU188_00105 (fragment) [XCW84279.1]
  ABU188_14560 (FtsW) [XEJ23790.1]
  ABU188_03360 (RodA) [XEJ23999.1]
GT140
  ABU188_14315 [XEJ23645.1]
CE11
  ABU188_10750 (LpxC) [XEJ23566.1]
CBM50
  ABU188_11795 [XCW82946.1]
  ABU188_07400 [XEJ23337.1]
  ABU188_11845 [XEJ23629.1]
CBM50+CBM50
  ABU188_02875 [XCW83596.1]